Organism: Pantoea deleyi. Proteins placed by automatic annotation (unreviewed entries).

Sub-pathway: D-ribose 5-phosphate from beta-D-ribopyranose
Step 1 of 2: D-ribose pyranase (EC 5.4.99.62). Genes: rbsD (FJW01_19775, A0A506PU71)
  beta-D-ribopyranose = beta-D-ribofuranose [RHEA:25432]
Step 2 of 2: ribokinase (EC 2.7.1.15). Genes: rbsK (FJW01_19755, A0A506PSR0), rbsK (FJW01_18500, A0A506Q0N8)
  D-ribose + ATP = D-ribose 5-phosphate + ADP + H(+) [RHEA:13697]

Not placed at a step:
Member: deoxyribokinase (EC 2.7.1.229). Genes: rbsK (FJW01_08905, A0A506QC03)
  2-deoxy-D-ribose + ATP = 2-deoxy-D-ribose 5-phosphate + ADP + H(+) [RHEA:30871]

Pathway: D-ribose degradation (carbohydrate metabolism) in Pantoea deleyi.
